Glycosylphosphatidylinositol-anchor biosynthesis in Saccharomyces cerevisiae x Saccharomyces kudriavzevii VIN7

Class: Glycolipid biosynthesis. Proteins placed by automatic annotation (unreviewed entries).

Member: phosphatidylinositol N-acetylglucosaminyltransferase (EC 2.4.1.198). Genes: VIN7_1122 (H0GEN8), VIN7_6505 (H0GTD7)
  a 1,2-diacyl-sn-glycero-3-phospho-(1D-myo-inositol) + UDP-N-acetyl-alpha-D-glucosamine = a 6-(N-acetyl-alpha-D-glucosaminyl)-1-(1,2-diacyl-sn-glycero-3-phospho)-1D-myo-inositol + UDP + H(+) [RHEA:14789]
Other members. Genes: VIN7_0173 (H0GC82), VIN7_0514 (H0GD43), VIN7_1003 (H0GED0), VIN7_1033 (H0GEG0), VIN7_1119 (H0GEN5), VIN7_2620 (H0GIC8), VIN7_2682 (H0GIN3), VIN7_2859 (H0GJL3), VIN7_3129 (H0GJV3), VIN7_3536 (H0GKX3), VIN7_3916 (H0GLH3), VIN7_4203 (H0GMP5), VIN7_4870 (H0GPF0), VIN7_4960 (H0GPN2), VIN7_5528 (H0GR41), VIN7_5808 (H0GRR9), VIN7_6386 (H0GT42), VIN7_6415 (H0GT65), VIN7_6502 (H0GTD5), VIN7_7958 (H0GWR7), VIN7_7982 (H0GWT4), VIN7_8045 (H0GWY5), VIN7_8532 (H0GXX4), VIN7_8943 (H0GYT9), VIN7_9622 (H0H0C8), VIN7_10290 (H0H1X1), VIN7_10380 (H0H240)
